Type VII secretion system in Leucobacter triazinivorans JW-1

Genome GCF_004208635.1 (Actinomycetota); 2 of 11 orthologous groups present.

- EccB, Type VII secretion system protein EccB (COG6049): EVS81_RS11470 (WP_165384254.1, 440 aa)
- EccC, Type VII secretion system protein EccC (COG6062): EVS81_RS11540 (WP_130110519.1, 1330 aa)
Not found in this genome: EccA (COG1223), EccE (COG6050), EspE (COG6052), EspF (COG6053), EspG (COG6054), EspH (COG6055), EspJ (COG6056), EspK (COG6057), EssA (COG6051)
